Fatty acid biosynthesis in Candidatus Azobacteroides pseudotrichonymphae genomovar. CFP2

Class: Lipid metabolism. Proteins placed by automatic annotation (unreviewed entries).

Member: 3-oxoacyl-[acyl-carrier-protein] reductase (EC 1.1.1.100). Genes: CFPG_495 (B6YRD6)
  a (3R)-hydroxyacyl-[ACP] + NADP(+) = a 3-oxoacyl-[ACP] + NADPH + H(+) [RHEA:17397]
Member: beta-ketoacyl-[acyl-carrier-protein] synthase I (EC 2.3.1.41); beta-ketoacyl-[acyl-carrier-protein] synthase II (EC 2.3.1.179). Genes: CFPG_196 (B6YQI7)
  a fatty acyl-[ACP] + malonyl-[ACP] + H(+) = a 3-oxoacyl-[ACP] + holo-[ACP] + CO2 [RHEA:22836]
  (9Z)-hexadecenoyl-[ACP] + malonyl-[ACP] + H(+) = 3-oxo-(11Z)-octadecenoyl-[ACP] + holo-[ACP] + CO2 [RHEA:55040]
